1,6-anhydro-N-acetylmuramate degradation in Gloeocapsopsis dulcis AAB1 = 1H9

Class: Amino-sugar metabolism. Proteins placed by automatic annotation (unreviewed entries).

Member: anhydro-N-acetylmuramic acid kinase (EC 2.7.1.170). Genes: anmK (BWI75_21610, A0A6N8G0W2)
  1,6-anhydro-N-acetyl-beta-muramate + ATP + H2O = N-acetyl-D-muramate 6-phosphate + ADP + H(+) [RHEA:24952]
